Base excision repair - Comamonas piscis
KEGG pathway cpis03410
Organism: Comamonas piscis (Prokaryotes > Bacteria > Betaproteobacteria > Comamonas)
Genes are placed on KEGG's reference pathway by orthology. The organism may not use every step.
Only part of this genome's gene assignments is listed here.
Class: Genetic Information Processing > Replication and repair

Genes
xth (HS961_01010): exodeoxyribonuclease III [K01142; EC 3.1.11.2]
xth (HS961_11735): exodeoxyribonuclease III [K01142; EC 3.1.11.2]
ligA (HS961_14190): DNA ligase (NAD+) [K01972; EC 6.5.1.2]
polA (HS961_19930): DNA polymerase I [K02335; EC 2.7.7.7]
mutY (HS961_20895): A/G-specific adenine glycosylase [K03575; EC 3.2.2.31]
recJ (HS961_19315): single-stranded-DNA-specific exonuclease [K07462; EC 3.1.-.-]
mutM (HS961_20900): formamidopyrimidine-DNA glycosylase [K10563; EC 3.2.2.23, 4.2.99.18]
nth (HS961_18650): endonuclease III [K10773; EC 3.2.2.-, 4.2.99.18]
HS961_04245: hypothetical protein [K21929; EC 3.2.2.27]
